Tafa1
Organism: Rattus norvegicus

Receptors in cell-cell communication lists:
- Cmklr2 (Chemerin-like receptor 2): listed by ConnectomeDB2025; inferred from the human pair; PMID 29799787
- Gpr160 (Probable G protein-coupled receptor 160): listed by ConnectomeDB2025; inferred from the human pair; PMID 29799787
- Nrxn1 (Neurexin-1): listed by ConnectomeDB2025; inferred from the human pair; PMID 32706374